Sh3kbp1
Organism: Rattus norvegicus (translated from human by orthology)
Identifier: Q925Q9
Protein name: SH3 domain-containing kinase-binding protein 1

Regulation collected from pathway and interaction resources:
- Cbl activates Sh3kbp1 [Adhesome, BioGRID, CancerCellMap, DOMINO, ELM, HINT, HPRD, IntAct, LMPID, Lit-BM-17, NetPath, SPIKE, Wang; PMID 10679202, 11071869, 11152963, 11894095, 11894096, 12135478, 12177062, 15090612, 15107835, 15456872, 15962011, 16407834, 17072306, 19268472, 20130058, 20711168, 25472714, 11067845, 12874286, 16228008, 14596919, 29589748, 33627783, 33961781, 12618476, 17306257, 17675467, 21830225, 22262777, 22833562, 24167568, 25036637, 16713569]
- Hck (Tyrosine-protein kinase HCK) acts on Sh3kbp1 [HPRD, InnateDB, PhosphoPoint, SPIKE; PMID 12029088, 15707590, 17145710]
- Egfr acts on Sh3kbp1 [HINT, IntAct, PhosphoPoint, SPIKE, Wang; PMID 11894095, 12177062]
- A0A8I5ZXN2 acts on Sh3kbp1 [HPRD, PhosphoPoint; PMID 15761153]
- Atr acts on Sh3kbp1 [SPIKE; PMID 18077418]
- Pak2 (Serine/threonine-protein kinase PAK 2) acts on Sh3kbp1 [HPRD, Lit-BM-17, PhosphoPoint; PMID 12829691]
- Pdgfrb (Platelet-derived growth factor receptor beta) acts on Sh3kbp1 [PhosphoPoint, SPIKE; PMID 16189514]
- Ptk2b (Protein-tyrosine kinase 2-beta) activates Sh3kbp1 [Adhesome, Wang; PMID 12771190]
- Sstr2 (Somatostatin receptor type 2) activates Sh3kbp1 [CA1, Cui2007, Wang; PMID 9305905]
- Signalling regulators without a cited paper, each acts on Sh3kbp1: Met [PhosphoPoint, Wang]
- A0A0G2JSI8 regulates transcription of Sh3kbp1 [HTRIdb; PMID 20610535]
- Foxp3 regulates transcription of Sh3kbp1 [HTRIdb; PMID 20554955]
- Binding partners, no direction known: A0A8I6GGY6 [Cui2007, Wang]; A6H9Q3 [Adhesome, HPRD, SPIKE, Wang; PMID 11071869, 16713569]; A6I5C4 [DOMINO, HINT, HPRD, Lit-BM-17, SPIKE; PMID 17474147, 10921882, 15476827, 11071869, 20457601]; A6J9I7 [ELM, Lit-BM-17; PMID 20221403]; Abi1 [Adhesome, Wang; PMID 10858458]; Arap1 [HINT, Lit-BM-17; PMID 21275903, 29589748, 33961781]; Arap3 [ELM, HINT, IntAct; PMID 15090612, 17314030]; Arhgap27 [HPRD, Lit-BM-17; PMID 15147912]; Asap1 [Adhesome, CancerCellMap, Cui2007, ELM, HINT, HPRD, IntAct, NetPath, SPIKE, Wang; PMID 15090612, 17255943, 33961781, 15719014]; Asap2 [Adhesome, HINT, HPRD, IntAct, SPIKE; PMID 15719014, 17255943, 33961781]; B7SCI8 [CancerCellMap, Cui2007, NetPath, Wang; PMID 12177062]; Bcar1 [Adhesome, HPRD; PMID 11071869, 12618476]; Blnk [ELM, HINT, HPRD, LMPID, Lit-BM-17, SPIKE; PMID 11071869, 27353366, 32051419, 21822214, 12874286, 22262777, 16189514]; Capza1 [ELM, HINT, HPRD, IntAct, LMPID; PMID 12690097, 20357771, 32133840, 23178720, 33961781, 16707503]; Capza2 [HINT, LMPID; PMID 26496610, 33961781, 12690097, 16707503]; Capzb [ELM, HINT, LMPID; PMID 12690097, 20357771, 32133840, 33961781, 35271311, 16707503]; Cblb [DIP, DOMINO, ELM, HINT, HPRD, HuRI, IntAct, LMPID, Lit-BM-17, NetPath, SPIKE; PMID 16228008, 12177062, 12829691, 12874286, 17020880, 19268472, 23663663, 18680311, 12218189, 32296183, 16189514]; Cd2 [ELM, HINT, HPRD, IntAct, LMPID, Lit-BM-17, SPIKE; PMID 12690097, 17020880, 23663663, 12618476, 9857189, 11152963, 12874286, 16189514]; Cd2ap [BioGRID, IntAct; PMID 17606992, 31413325]; Cited1 [Cui2007, Wang]; Dab1 [BioGRID, ELM; PMID 23506116, 14596919]; Dab2 [ELM, Lit-BM-17; PMID 14596919]; Ddn [DOMINO, ELM, IntAct, Lit-BM-17; PMID 16751601]; Fyn [Adhesome, InnateDB; PMID 15707590]; Grb2 [Adhesome, CA1, Cui2007, HINT, HPRD, SPIKE, Wang; PMID 10921882, 11152963, 12242006, 14551136, 9507006, 16713569]; Inpp5d [Adhesome, ELM, HINT, Lit-BM-17, Wang; PMID 15090612, 22815893]; Lyn [Adhesome, InnateDB; PMID 15707590]; Mvb12a [ELM, HPRD; PMID 16895919]; Pdcd6 [HPRD, SPIKE; PMID 10858458, 16189514]; Pdcd6ip [BioGRID, DOMINO, HINT, HPRD, LMPID, Lit-BM-17, SPIKE; PMID 10858458, 15557335, 15456872, 17174262, 18641129, 21191027, 12874286, 17428861]
- Binding partners, no direction known: Pik3ca [Adhesome, HPRD, Wang; PMID 10921882, 12771190]; Ptk2 [Adhesome, Wang; PMID 12771190]; Septin9 [ELM, Lit-BM-17; PMID 25472714]; Sh3bp2 [DOMINO, ELM, HPRD, IntAct, Lit-BM-17, SPIKE; PMID 17306257]; Sh3gl1 [DOMINO, Lit-BM-17, SPIKE; PMID 11894095, 16189514]; Sh3gl2 [Cui2007, DOMINO, HINT, HPRD, IntAct, Lit-BM-17, NetPath, SPIKE, Wang; PMID 11894096, 11894095, 16164598, 12218189, 21900206, 15456872]; Sh3gl3 [DOMINO, HINT, HPRD, IntAct, Lit-BM-17, SPIKE; PMID 11894096, 21900206, 16713569]; Sh3glb2 [HINT, Lit-BM-17; PMID 11894095, 11894096]; Sh3kbp1 [HINT, HPRD, Lit-BM-17, NetPath; PMID 11894095, 16228008, 27353366, 11071869, 12135478, 15090612, 15476827, 12177062]; Shkbp1 [HPRD, LMPID, Lit-BM-17; PMID 11152963, 12874286, 21830225]; Spry2 [HINT, HuRI, SPIKE; PMID 15962011]; Src [Adhesome, InnateDB; PMID 15707590, 17985933, 22833562]; Stap1 [HINT, IntAct; PMID 15090612, 33961781, 21516116]; Synj1 [HPRD, Lit-BM-17; PMID 12829691]; Synj2 [HINT, IntAct; PMID 15090612, 33961781]; Ubc [BioGRID, DOMINO, HINT, IntAct, Lit-BM-17; PMID 19111555, 17244534, 18680311, 24039852]